Selenocysteinyl-tRNA(Sec) biosynthesis in Streptomyces gardneri

Class: Aminoacyl-tRNA biosynthesis. Proteins placed by automatic annotation (unreviewed entries).

Sub-pathway: L-seryl-tRNA(Sec) from L-serine and tRNA(Sec)
Step 1 of 1: serine--tRNA ligase (EC 6.1.1.11). Genes: serS (SGA01_53770, A0A4Y3RQC1)
  tRNA(Ser) + L-serine + ATP = L-seryl-tRNA(Ser) + AMP + diphosphate + H(+) [RHEA:12292]
  tRNA(Sec) + L-serine + ATP = L-seryl-tRNA(Sec) + AMP + diphosphate + H(+) [RHEA:42580]
